2-deoxy-D-ribose 1-phosphate degradation in Orbilia oligospora ATCC 24927

Class: Carbohydrate degradation. Proteins placed by automatic annotation (unreviewed entries).

Sub-pathway: D-glyceraldehyde 3-phosphate and acetaldehyde from 2-deoxy-alpha-D-ribose 1-phosphate
Step 2 of 2: deoxyribose-phosphate aldolase (EC 4.1.2.4). Genes: AOL_s00075g111 (G1X8B2), AOL_s00079g164 (G1XD61)
  2-deoxy-D-ribose 5-phosphate = D-glyceraldehyde 3-phosphate + acetaldehyde [RHEA:12821]
